UDP-alpha-D-glucuronate biosynthesis in Ophiocordyceps sinensis

Class: Nucleotide-sugar biosynthesis. Proteins placed by automatic annotation (unreviewed entries).

Sub-pathway: UDP-alpha-D-glucuronate from UDP-alpha-D-glucose
Step 1 of 1: UDP-glucose 6-dehydrogenase (EC 1.1.1.22). Genes: G6O67_004279 (A0A8H4PNJ7)
  UDP-alpha-D-glucose + 2 NAD(+) + H2O = UDP-alpha-D-glucuronate + 2 NADH + 3 H(+) [RHEA:23596]
